Pathway: Vitamin B6 metabolism - Virgibacillus salidurans
KEGG pathway vik00750
Organism: Virgibacillus salidurans (Prokaryotes > Bacteria > Bacilli > Virgibacillus)
Derived from the reference map by orthology, which does not show that the pathway is active here.
Class: Metabolism > Metabolism of cofactors and vitamins

Reactions:
  D-Ribose 5-phosphate + D-Glyceraldehyde 3-phosphate + L-Glutamine => Pyridoxal phosphate. D-Ribose 5-phosphate + D-Glyceraldehyde 3-phosphate + L-Glutamine <=> Pyridoxal phosphate + L-Glutamate + 3 H2O + Orthophosphate (R10089, EC 4.3.3.6). Catalysed by pyridoxal 5'-phosphate synthase pdxS subunit: pdxS (KFZ58_00060); pyridoxal 5'-phosphate synthase pdxT subunit: pdxT (KFZ58_00065).
  O-Phospho-4-hydroxy-L-threonine => 4-Hydroxy-L-threonine. O-Phospho-4-hydroxy-L-threonine + H2O <=> 4-Hydroxy-L-threonine + Orthophosphate (R05086, EC 4.2.3.1). Catalysed by threonine synthase: KFZ58_02220, KFZ58_15925.
  Pyridoxal => Pyridoxal phosphate. ATP + Pyridoxal <=> ADP + Pyridoxal phosphate (R00174, EC 2.7.1.35). Catalysed by pyridoxine kinase: thiD (KFZ58_03320).
  Pyridoxine => Pyridoxine phosphate. ATP + Pyridoxine <=> ADP + Pyridoxine phosphate (R01909, EC 2.7.1.35). Catalysed by pyridoxine kinase: thiD.
  Pyridoxamine => Pyridoxamine phosphate. ATP + Pyridoxamine <=> ADP + Pyridoxamine phosphate (R02493, EC 2.7.1.35). Catalysed by pyridoxine kinase: thiD.

Modules complete in this genome:
  Pyridoxal phosphate biosynthesis, R5P + glyceraldehyde-3P + glutamine => pyridoxal-P (M00916)
